Organism: Tarenaya hassleriana
Source: MapMan bin assignment (PLAZA 5.0)

Superoxide dismutase activities (11):
THA.LOC104800693 THA.LOC104802873 THA.LOC104803203 THA.LOC104805838 THA.LOC104811546 THA.LOC104811548 THA.LOC104815734 THA.LOC104818281 THA.LOC104823740 THA.LOC104826391 THA.LOC104826834

Catalase (5):
THA.LOC104811468, THA.LOC104806920, THA.LOC104811469, THA.LOC104809803, THA.LOC104801957

Glutathione peroxidase (9):
THA.LOC104800901, THA.LOC104802226, THA.LOC104803619, THA.LOC104803642, THA.LOC104806387, THA.LOC104809390, THA.LOC104814454, THA.LOC104815195, THA.LOC104823053

MapMan bin: Redox homeostasis > enzymatic reactive oxygen scavenging
Identifier: 10.2
Parent bin: Redox homeostasis
Child terms with annotated genes: Redox homeostasis > enzymatic reactive oxygen scavenging > superoxide dismutase activities (11); Redox homeostasis > enzymatic reactive oxygen scavenging > catalase (5); Redox homeostasis > enzymatic reactive oxygen scavenging > glutathione peroxidase (9)
